Organism: Succiniclasticum ruminis DSM 9236. Proteins placed by automatic annotation (unreviewed entries).

Member: purine-nucleoside phosphorylase (EC 2.4.2.1). Genes: SAMN05216245_102193 (A0A1I1YGN0)
  a purine D-ribonucleoside + phosphate = a purine nucleobase + alpha-D-ribose 1-phosphate [RHEA:19805]

Pathway: purine nucleoside salvage (purine metabolism) in Succiniclasticum ruminis DSM 9236.
